One subsystem of Path2Models BMID000000142002, a genome-scale metabolic model of Staphylococcus carnosus (strain TM300): 14 reactions and 12 genes.
The model assigns no subsystems; reactions are grouped by the KEGG pathway of their KEGG reaction, so a group may be only a fragment of its pathway. Arrows are two-way because the pipeline did not curate directions.

1. acetyl-CoA:acetoacetyl-CoA C-acetyltransferase (thioester-hydrolysing, carboxymethyl-forming), EC 2.3.3.10, 4.1.3.5
   H(+) + CoA + (3S)-3-hydroxy-3-methylglutaryl-CoA(5-) <-> acetoacetyl-CoA(4-) + H2O + acetyl-CoA(4-)  (intracellular)
   Genes: Sca_1885

2. Acetyl-CoA:acetyl-CoA C-acetyltransferase, EC 2.3.1.16, 2.3.1.9
   CoA + acetoacetyl-CoA(4-) <-> 2 acetyl-CoA(4-)  (intracellular)
   Genes: Sca_1884 or Sca_2088

3. ATP:4-(Cytidine 5'-diphospho)-2-C-methyl-D-erythritol 2-phosphotransferase, EC 2.7.1.148
   H(+) + 4-CDP-2-C-methyl-D-erythritol 2-phosphate + ADP <-> 4-CDP-2-C-methyl-D-erythritol(2-) + ATP  (intracellular)
   Genes: Sca_0145

4. (R)-Mevalonate:NAD+ oxidoreductase (CoA-acetylating), EC 1.1.1.88
   2 H(+) + 2 NADH(2-) + (3S)-3-hydroxy-3-methylglutaryl-CoA(5-) <-> CoA + (R)-mevalonate + 2 NAD(+)  (intracellular)
   Genes: Sca_1883

5. ATP:(R)-mevalonate 5-phosphotransferase, EC 2.7.1.36
   H(+) + (R)-5-phosphonatomevalonate(3-) + ADP <-> ATP + (R)-mevalonate  (intracellular)
   Genes: Sca_0244

6. (R)-Mevalonate:NADP+ oxidoreductase (CoA acylating), EC 1.1.1.34
   2 H(+) + (3S)-3-hydroxy-3-methylglutaryl-CoA(5-) + 2 NADPH <-> CoA + (R)-mevalonate + 2 NADP(+)  (intracellular)
   Genes: Sca_1883

7. Isopentenyl-diphosphate delta3-delta2-isomerase, EC 5.3.3.2
   Dimethylallyl diphosphate <-> Isopentenyl diphosphate  (intracellular)
   Genes: Sca_1847

8. ATP:(R)-5-diphosphomevalonate carboxy-lyase (adding ATP; isopentenyl-diphosphate-forming), EC 4.1.1.33
   H(+) + CO(2) + ADP + Isopentenyl diphosphate + phosphate <-> ATP + (R)-Mevalonate-5-diphosphate  (intracellular)
   Genes: Sca_0245

9. ATP:(R)-5-phosphomevalonate phosphotransferase, EC 2.7.4.2
   (R)-Mevalonate-5-diphosphate + ADP <-> H(+) + ATP + (R)-5-phosphonatomevalonate(3-)  (intracellular)
   Genes: Sca_0246

10. GPPSYN-RXN, EC 2.5.1.1, 2.5.1.10, 2.5.1.29
   Dimethylallyl diphosphate + Isopentenyl diphosphate <-> Geranyl diphosphate + diphosphate(3-)  (intracellular)
   Genes: Sca_1145

11. Geranyl-diphosphate:isopentenyl-diphosphate geranyltrans-transferase, EC 2.5.1.1, 2.5.1.10, 2.5.1.29
   Geranyl diphosphate + Isopentenyl diphosphate <-> diphosphate(3-) + Farnesyl diphosphate  (intracellular)
   Genes: Sca_1145

12. (2E,6E)-farnesyl-diphosphate:isopentenyl-diphosphate cistransferase (adding 8 isopentenyl units), EC 2.5.1.31
   Farnesyl diphosphate + 8 Isopentenyl diphosphate <-> 8 diphosphate(3-) + Undecaprenyl diphosphate  (intracellular)
   Genes: Sca_0895

13. trans,trans-Farnesyl-diphosphate:isopentenyl-diphosphate farnesyltranstransferase, EC 2.5.1.29
   Farnesyl diphosphate + Isopentenyl diphosphate <-> diphosphate(3-) + Geranylgeranyl diphosphate  (intracellular)
   Genes: Sca_1145

14. (2E,6E)-farnesyl-diphosphate:isopentenyl-diphosphate farnesyltranstransferase (adding 4 isopentenyl units), EC 2.5.1.30
   Farnesyl diphosphate + 4 Isopentenyl diphosphate <-> 4 diphosphate(3-) + all-trans-Heptaprenyl diphosphate  (intracellular)
   Genes: Sca_1102

Subsystem: Terpenoid backbone biosynthesis